Pathway: Pyrimidine metabolism - Clostridium carboxidivorans
KEGG pathway cck00240
Organism: Clostridium carboxidivorans (Prokaryotes > Bacteria > Clostridia > Clostridium)
Genes are placed on KEGG's reference pathway by orthology. The organism may not use every step.
Class: Metabolism > Nucleotide metabolism

## Pyrimidine degradation, uracil => beta-alanine, thymine => 3-aminoisobutanoate (module M00046, complete in this genome)
1) Uracil <=> 5,6-Dihydrouracil. 5,6-Dihydrouracil + NAD+ <=> Uracil + NADH + H+ (R00977, EC 1.3.1.1). Catalysed by dihydropyrimidine dehydrogenase (NAD+) subunit PreT: Ccar_12825, Ccar_23790; dihydropyrimidine dehydrogenase (NAD+) subunit PreA: Ccar_12820, Ccar_23795.
2) 5,6-Dihydrouracil <=> 3-Ureidopropionate. 5,6-Dihydrouracil + H2O <=> 3-Ureidopropionate (R02269, EC 3.5.2.2). Catalysed by dihydropyrimidinase: Ccar_12810, Ccar_23745.
3) 3-Ureidopropionate => beta-Alanine. 3-Ureidopropionate + H2O <=> beta-Alanine + CO2 + Ammonia (R00905, EC 3.5.1.6). Catalysed by beta-ureidopropionase / N-carbamoyl-L-amino-acid hydrolase: Ccar_12805, Ccar_23755.
4) New starting compound: Thymine <=> (R)-5,6-Dihydrothymine. (R)-5,6-Dihydrothymine + NAD+ <=> Thymine + NADH + H+ (R11026, EC 1.3.1.1). Catalysed by dihydropyrimidine dehydrogenase (NAD+) subunit PreT: Ccar_12825, Ccar_23790; dihydropyrimidine dehydrogenase (NAD+) subunit PreA: Ccar_12820, Ccar_23795.
5) (R)-5,6-Dihydrothymine <=> (R)-3-Ureidoisobutyrate. (R)-5,6-Dihydrothymine + H2O <=> (R)-3-Ureidoisobutyrate (R03055, EC 3.5.2.2). Catalysed by dihydropyrimidinase: Ccar_12810, Ccar_23745.
6) (R)-3-Ureidoisobutyrate => (R)-3-Amino-2-methylpropanoate. (R)-3-Ureidoisobutyrate + H2O <=> (R)-3-Amino-2-methylpropanoate + CO2 + Ammonia (R04666, EC 3.5.1.6). Catalysed by beta-ureidopropionase / N-carbamoyl-L-amino-acid hydrolase: Ccar_12805, Ccar_23755.

## De novo pyrimidine biosynthesis, glutamine (+ PRPP) => UMP (module M00051, complete in this genome)
1) L-Glutamine => Carbamoyl phosphate. 2 ATP + L-Glutamine + HCO3- + H2O <=> 2 ADP + Orthophosphate + L-Glutamate + Carbamoyl phosphate (R00575, EC 6.3.5.5). Catalysed by carbamoyl-phosphate synthase large subunit: Ccar_09845, Ccar_18275; carbamoyl-phosphate synthase small subunit: Ccar_09850, Ccar_18280.
2) Carbamoyl phosphate => N-Carbamoyl-L-aspartate. Carbamoyl phosphate + L-Aspartate <=> Orthophosphate + N-Carbamoyl-L-aspartate (R01397, EC 2.1.3.2). Catalysed by aspartate carbamoyltransferase catalytic subunit: Ccar_18315; aspartate carbamoyltransferase regulatory subunit: Ccar_18310.
3) N-Carbamoyl-L-aspartate <=> (S)-Dihydroorotate. (S)-Dihydroorotate + H2O <=> N-Carbamoyl-L-aspartate (R01993, EC 3.5.2.3). Catalysed by dihydroorotase: Ccar_16970, Ccar_18305.
4) (S)-Dihydroorotate <=> Orotate. (S)-Dihydroorotate + NAD+ <=> Orotate + H+ + NADH (R01869, EC 1.3.1.14). Catalysed by dihydroorotate dehydrogenase electron transfer subunit: Ccar_17615, Ccar_18295; dihydroorotate dehydrogenase (NAD+) catalytic subunit: Ccar_18290.
5) Orotate + 5-Phospho-alpha-D-ribose 1-diphosphate <=> Orotidine 5'-phosphate. Orotidine 5'-phosphate + Diphosphate <=> Orotate + 5-Phospho-alpha-D-ribose 1-diphosphate (R01870, EC 2.4.2.10). Catalysed by orotate phosphoribosyltransferase: Ccar_18285.
6) Orotidine 5'-phosphate => UMP. Orotidine 5'-phosphate <=> UMP + CO2 (R00965, EC 4.1.1.23). Catalysed by orotidine-5'-phosphate decarboxylase: Ccar_18300.

## Pyrimidine deoxyribonucleotide biosynthesis, UDP => dTTP (module M00938, partly present)
1) UDP => dUDP. dUDP + Thioredoxin disulfide + H2O <=> Thioredoxin + UDP (R02018, EC 1.17.4.1). Catalysed by ribonucleoside-diphosphate reductase alpha chain: Ccar_23110.
2) dUDP <=> dUTP. Reaction R02331. No gene is listed for this step.
3) dUTP => dUMP. dUTP + H2O <=> dUMP + Diphosphate (R02100, EC 3.6.1.23). Catalysed by dUTP diphosphatase: Ccar_01115.
4) dUMP => dTMP. 5,10-Methylenetetrahydrofolate + dUMP + NADPH + H+ <=> Tetrahydrofolate + dTMP + NADP+ (R06613, EC 2.1.1.148). Catalysed by thymidylate synthase (FAD): Ccar_19935.
5) dTMP => dTDP. ATP + dTMP <=> ADP + dTDP (R02094, EC 2.7.4.9). Catalysed by dTMP kinase: Ccar_21120.
6) dTDP <=> dTTP. Reaction R02093. No gene is listed for this step.

## Pyrimidine ribonucleotide biosynthesis, UMP => UDP/UTP,CDP/CTP (module M00052, partly present)
1) UMP <=> UDP. ATP + UMP <=> ADP + UDP (R00158, EC 2.7.4.22). Catalysed by uridylate kinase: pyrH (Ccar_00840).
2) UDP <=> UTP. Reaction R00156. No gene is listed for this step.
3) UTP => CTP. ATP + UTP + Ammonia <=> ADP + Orthophosphate + CTP (R00571, EC 6.3.4.2). Catalysed by CTP synthase: Ccar_21635. Alternatively: ATP + UTP + L-Glutamine + H2O <=> ADP + Orthophosphate + CTP + L-Glutamate (R00573, EC 6.3.4.2). Catalysed by CTP synthase: Ccar_21635.
4) CTP <=> CDP. Reaction R00570. No gene is listed for this step.

## Further reactions
* Uracil => UMP. UMP + Diphosphate <=> Uracil + 5-Phospho-alpha-D-ribose 1-diphosphate (R00966, EC 2.4.2.9). Catalysed by uracil phosphoribosyltransferase: upp (Ccar_21700); pyrimidine operon attenuation protein / uracil phosphoribosyltransferase: Ccar_25465.
* UMP => Uridine. UMP + H2O <=> Uridine + Orthophosphate (R00963, EC 3.1.3.5). Catalysed by 5'/3'-nucleotidase: Ccar_23280; 2',3'-cyclic-nucleotide 2'-phosphodiesterase / 3'-nucleotidase / 5'-nucleotidase: Ccar_23420.
* Uridine => UMP. ATP + Uridine <=> ADP + UMP (R00964, EC 2.7.1.48). Catalysed by uridine kinase: Ccar_00430, Ccar_21975.
* Uracil <=> Pseudouridine 5'-phosphate. Uracil + D-Ribose 5-phosphate <=> Pseudouridine 5'-phosphate + H2O (R01055, EC 4.2.1.70). Catalysed by pseudouridylate synthase: Ccar_14990.
* Uridine => UMP. UTP + Uridine <=> UDP + UMP (R00967). Catalysed by uridine kinase: Ccar_00430, Ccar_21975.
* Uridine => UMP. GTP + Uridine <=> GDP + UMP (R00968, EC 2.7.1.48). Catalysed by uridine kinase: Ccar_00430, Ccar_21975.
* Uridine => UMP. ITP + Uridine <=> IDP + UMP (R00970). Catalysed by uridine kinase: Ccar_00430, Ccar_21975.
* Uridine <=> Uracil. Uridine + Orthophosphate <=> Uracil + alpha-D-Ribose 1-phosphate (R01876, EC 2.4.2.2, 2.4.2.3). Catalysed by pyrimidine-nucleoside phosphorylase: deoA (Ccar_22430); uridine phosphorylase: Ccar_06890; purine/pyrimidine-nucleoside phosphorylase: Ccar_09815.
* Uridine => UMP. dGTP + Uridine <=> dGDP + UMP (R01880). Catalysed by uridine kinase: Ccar_00430, Ccar_21975.
* Uridine => UMP. dTTP + Uridine <=> dTDP + UMP (R02097). Catalysed by uridine kinase: Ccar_00430, Ccar_21975.
* Uridine => UMP. dCTP + Uridine <=> dCDP + UMP (R02327). Catalysed by uridine kinase: Ccar_00430, Ccar_21975.
* Uridine => UMP. dUTP + Uridine <=> dUDP + UMP (R02332). Catalysed by uridine kinase: Ccar_00430, Ccar_21975.
* dUMP => dUDP. ATP + dUMP <=> ADP + dUDP (R02098, EC 2.7.4.9). Catalysed by dTMP kinase: Ccar_21120.
* dUMP => Deoxyuridine. dUMP + H2O <=> Deoxyuridine + Orthophosphate (R02102, EC 3.1.3.5). Catalysed by 5'/3'-nucleotidase: Ccar_23280; 2',3'-cyclic-nucleotide 2'-phosphodiesterase / 3'-nucleotidase / 5'-nucleotidase: Ccar_23420.
* Deoxyuridine => dUMP. ATP + Deoxyuridine <=> ADP + dUMP (R02099, EC 2.7.1.21). Catalysed by thymidine kinase: Ccar_21655.
* Deoxyuridine <=> Uracil. Deoxyuridine + Orthophosphate <=> Uracil + 2-Deoxy-D-ribose 1-phosphate (R02484, EC 2.4.2.2, 2.4.2.3). Catalysed by pyrimidine-nucleoside phosphorylase: deoA; uridine phosphorylase: Ccar_06890.
* dTMP => Thymidine. dTMP + H2O <=> Thymidine + Orthophosphate (R01569, EC 3.1.3.5). Catalysed by 5'/3'-nucleotidase: Ccar_23280; 2',3'-cyclic-nucleotide 2'-phosphodiesterase / 3'-nucleotidase / 5'-nucleotidase: Ccar_23420.
* Thymidine => dTMP. ATP + Thymidine <=> ADP + dTMP (R01567, EC 2.7.1.21). Catalysed by thymidine kinase: Ccar_21655.
* Thymidine <=> Thymine + 2-Deoxy-D-ribose 1-phosphate. Thymidine + Orthophosphate <=> Thymine + 2-Deoxy-D-ribose 1-phosphate (R01570, EC 2.4.2.2). Catalysed by pyrimidine-nucleoside phosphorylase: deoA; purine/pyrimidine-nucleoside phosphorylase: Ccar_09815.
* dTTP => dTMP. dTTP + H2O <=> dTMP + Diphosphate (R11323, EC 3.6.1.-). Catalysed by nucleoside triphosphate pyrophosphatase: Ccar_16015.
* UTP => UMP. UTP + H2O <=> UMP + Diphosphate (R00662, EC 3.6.1.-). Catalysed by nucleoside triphosphate pyrophosphatase: Ccar_16015.
* UTP => dUTP. UTP + Formate <=> dUTP + CO2 + H2O (R11635, EC 1.1.98.6). Catalysed by ribonucleoside-triphosphate reductase (formate): Ccar_21330.
* CTP => CMP. CTP + H2O <=> CMP + Diphosphate (R00515, EC 3.6.1.-). Catalysed by nucleoside triphosphate pyrophosphatase: Ccar_16015.
* Cytosine <=> Cytidine. Cytidine + Orthophosphate <=> Cytosine + alpha-D-Ribose 1-phosphate (R02296, EC 2.4.2.2). Catalysed by pyrimidine-nucleoside phosphorylase: deoA; purine/pyrimidine-nucleoside phosphorylase: Ccar_09815.
* Cytidine => CMP. ATP + Cytidine <=> ADP + CMP (R00513, EC 2.7.1.48). Catalysed by uridine kinase: Ccar_00430, Ccar_21975.
* CMP => Cytidine. CMP + H2O <=> Cytidine + Orthophosphate (R00511, EC 3.1.3.5). Catalysed by 5'/3'-nucleotidase: Ccar_23280; 2',3'-cyclic-nucleotide 2'-phosphodiesterase / 3'-nucleotidase / 5'-nucleotidase: Ccar_23420.
* Cytidine => CMP. UTP + Cytidine <=> UDP + CMP (R00516). Catalysed by uridine kinase: Ccar_00430, Ccar_21975.
* CMP <=> CDP. ATP + CMP <=> ADP + CDP (R00512, EC 2.7.4.25). Catalysed by CMP/dCMP kinase: Ccar_07495.
* CDP => dCDP. dCDP + Thioredoxin disulfide + H2O <=> Thioredoxin + CDP (R02024, EC 1.17.4.1). Catalysed by ribonucleoside-diphosphate reductase alpha chain: Ccar_23110.
* dCMP => dUMP. dCMP + H2O <=> dUMP + Ammonia (R01663, EC 3.5.4.12). Catalysed by dCMP deaminase: Ccar_21705.
* dCMP => Deoxycytidine. dCMP + H2O <=> Deoxycytidine + Orthophosphate (R01664, EC 3.1.3.5). Catalysed by 5'/3'-nucleotidase: Ccar_23280; 2',3'-cyclic-nucleotide 2'-phosphodiesterase / 3'-nucleotidase / 5'-nucleotidase: Ccar_23420.
* dCMP <=> dCDP. ATP + dCMP <=> ADP + dCDP (R01665, EC 2.7.4.25). Catalysed by CMP/dCMP kinase: Ccar_07495.
* Deoxycytidine => Deoxyuridine. Deoxycytidine + H2O <=> Deoxyuridine + Ammonia (R02485, EC 3.5.4.5). Catalysed by cytidine deaminase: Ccar_22415.
* dCTP => dUTP. dCTP + H2O <=> dUTP + Ammonia (R02325, EC 3.5.4.13). Catalysed by dCTP deaminase: Ccar_10765.
* Cytidine => CMP. GTP + Cytidine <=> GDP + CMP (R00517, EC 2.7.1.48). Catalysed by uridine kinase: Ccar_00430, Ccar_21975.
* Cytidine => CMP. dATP + Cytidine <=> dADP + CMP (R01548). Catalysed by uridine kinase: Ccar_00430, Ccar_21975.
* Cytidine => Uridine. Cytidine + H2O <=> Uridine + Ammonia (R01878, EC 3.5.4.5). Catalysed by cytidine deaminase: Ccar_22415.
* Cytidine => CMP. dGTP + Cytidine <=> dGDP + CMP (R02091). Catalysed by uridine kinase: Ccar_00430, Ccar_21975.
* Cytidine => CMP. dCTP + Cytidine <=> dCDP + CMP (R02371). Catalysed by uridine kinase: Ccar_00430, Ccar_21975.
* Cytidine => CMP. dUTP + Cytidine <=> dUDP + CMP (R02372). Catalysed by uridine kinase: Ccar_00430, Ccar_21975.
* CTP => dCTP. CTP + Formate <=> dCTP + CO2 + H2O (R11636, EC 1.1.98.6). Catalysed by ribonucleoside-triphosphate reductase (formate): Ccar_21330.
* Pseudouridine => Pseudouridine 5'-phosphate. ATP + Pseudouridine <=> ADP + Pseudouridine 5'-phosphate (R03315, EC 2.7.1.83). Catalysed by pseudouridine kinase: Ccar_14995.
* 2',3'-Cyclic UMP => 3'-UMP. 2',3'-Cyclic UMP + H2O <=> 3'-UMP (R03538, EC 3.1.4.16). Catalysed by 2',3'-cyclic-nucleotide 2'-phosphodiesterase / 3'-nucleotidase / 5'-nucleotidase: Ccar_23420.
* 3'-UMP => Uridine. 3'-UMP + H2O <=> Uridine + Orthophosphate (R01877, EC 3.1.3.6). Catalysed by 5'/3'-nucleotidase: Ccar_23280; 2',3'-cyclic-nucleotide 2'-phosphodiesterase / 3'-nucleotidase / 5'-nucleotidase: Ccar_23420.
* 2',3'-Cyclic CMP => 3'-CMP. 2',3'-Cyclic CMP + H2O <=> 3'-CMP (R03929, EC 3.1.4.16). Catalysed by 2',3'-cyclic-nucleotide 2'-phosphodiesterase / 3'-nucleotidase / 5'-nucleotidase: Ccar_23420.
* 3'-CMP => Cytidine. 3'-CMP + H2O <=> Cytidine + Orthophosphate (R02370, EC 3.1.3.6). Catalysed by 5'/3'-nucleotidase: Ccar_23280; 2',3'-cyclic-nucleotide 2'-phosphodiesterase / 3'-nucleotidase / 5'-nucleotidase: Ccar_23420.

## Modules complete in this genome
* Pyrimidine degradation, uracil => beta-alanine, thymine => 3-aminoisobutanoate (M00046)
* De novo pyrimidine biosynthesis, glutamine (+ PRPP) => UMP (M00051)
